Organism: Cloacibacillus porcorum. Proteins placed by automatic annotation (unreviewed entries).

Sub-pathway: sirohydrochlorin from precorrin-2
Step 1 of 1: precorrin-2 dehydrogenase (EC 1.3.1.76). Genes: BED41_15420 (A0A1B2I9V1)
  precorrin-2 + NAD(+) = sirohydrochlorin + NADH + 2 H(+) [RHEA:15613]

Sub-pathway: cob(II)yrinate a,c-diamide from sirohydrochlorin (anaerobic route)
Step 6 of 10: cobalt-precorrin-5B (C(1))-methyltransferase (EC 2.1.1.195). Genes: cbiD (BED41_15390, A0A1B2I8S9)
  Co-precorrin-5B + S-adenosyl-L-methionine = Co-precorrin-6A + S-adenosyl-L-homocysteine [RHEA:26285]
Step 10 of 10: cobyrinate a,c-diamide synthase (glutamine-hydrolyzing) (EC 6.3.5.11). Genes: cbiA (BED41_15455, A0A1B2I8V4)
  cob(II)yrinate + 2 L-glutamine + 2 ATP + 2 H2O = cob(II)yrinate a,c diamide + 2 L-glutamate + 2 ADP + 2 phosphate + 2 H(+) [RHEA:26289]

Sub-pathway: adenosylcobalamin from cob(II)yrinate a,c-diamide
Step 2 of 7: corrinoid adenosyltransferase (EC 2.5.1.17). Genes: BED41_04565 (A0A1B2I372)
  2 cob(II)yrinate a,c diamide + reduced [electron-transfer flavoprotein] + 2 ATP = 2 adenosylcob(III)yrinate a,c-diamide + 2 triphosphate + oxidized [electron-transfer flavoprotein] + 3 H(+) [RHEA:11528]
  2 cob(II)alamin + reduced [electron-transfer flavoprotein] + 2 ATP = 2 adenosylcob(III)alamin + 2 triphosphate + oxidized [electron-transfer flavoprotein] + 3 H(+) [RHEA:28671]
Step 5 of 7: adenosylcobinamide-phosphate guanylyltransferase (EC 2.7.7.62); adenosylcobinamide kinase (EC 2.7.1.156). Genes: BED41_02135 (A0A1B2I1Z5)
  adenosylcob(III)inamide phosphate + GTP + H(+) = adenosylcob(III)inamide-GDP + diphosphate [RHEA:22712]
  adenosylcob(III)inamide + ATP = adenosylcob(III)inamide phosphate + ADP + H(+) [RHEA:15769]
  adenosylcob(III)inamide + GTP = adenosylcob(III)inamide phosphate + GDP + H(+) [RHEA:15765]
Step 7 of 7: adenosylcobinamide-GDP ribazoletransferase (EC 2.7.8.26). Genes: cobS (BED41_02130, A0A1B2I204)
  alpha-ribazole + adenosylcob(III)inamide-GDP = adenosylcob(III)alamin + GMP + H(+) [RHEA:16049]
  alpha-ribazole 5'-phosphate + adenosylcob(III)inamide-GDP = adenosylcob(III)alamin 5'-phosphate + GMP + H(+) [RHEA:23560]

Not placed at a step:
Other members. Genes: BED41_15395 (A0A1B2I8P2), BED41_15415 (A0A1B2I8P9), cobQ (BED41_15450, A0A1B2I8Q1), cbiC (BED41_15385, A0A1B2I8T3), cobD (BED41_15340, A0A1B2I8T5), BED41_15400 (A0A1B2I8U4)

Pathway: adenosylcobalamin biosynthesis (cofactor biosynthesis) in Cloacibacillus porcorum.
